L-arginine biosynthesis in Pedobacter puniceus

Class: Amino-acid biosynthesis. Proteins placed by automatic annotation (unreviewed entries).

Sub-pathway: N(2)-acetyl-L-ornithine from L-glutamate
Step 2 of 4: acetylglutamate kinase (EC 2.7.2.8). Genes: argB (GJJ64_15525, A0A7K0FRI5)
  N-acetyl-L-glutamate + ATP = N-acetyl-L-glutamyl 5-phosphate + ADP [RHEA:14629]
Step 3 of 4: N-acetyl-gamma-glutamyl-phosphate reductase (EC 1.2.1.38). Genes: argC (GJJ64_15490, A0A7K0FTX9)
  N-acetyl-L-glutamate 5-semialdehyde + phosphate + NADP(+) = N-acetyl-L-glutamyl 5-phosphate + NADPH + H(+) [RHEA:21588]

Sub-pathway: carbamoyl phosphate from bicarbonate
Step 1 of 1: carbamoyl-phosphate synthase (glutamine-hydrolyzing) (EC 6.3.5.5). Genes: carA (GJJ64_12770, A0A7K0FRH4)
  hydrogencarbonate + L-glutamine + 2 ATP + H2O = carbamoyl phosphate + L-glutamate + 2 ADP + phosphate + 2 H(+) [RHEA:18633]
  L-glutamine + H2O = L-glutamate + NH4(+) [RHEA:15889]

Sub-pathway: L-arginine from L-ornithine and carbamoyl phosphate
Step 3 of 3: argininosuccinate lyase (EC 4.3.2.1). Genes: argH (GJJ64_15545, A0A7K0FRH0)
  2-(N(omega)-L-arginino)succinate = fumarate + L-arginine [RHEA:24020]

Not placed at a step:
Member: N-succinylornithine carbamoyltransferase (EC 2.1.3.11). Genes: argF' (GJJ64_15520, A0A7K0FS58)
  N(2)-succinyl-L-ornithine + carbamoyl phosphate = N(2)-succinyl-L-citrulline + phosphate + H(+) [RHEA:25884]
Other members. Genes: argG (GJJ64_15485, A0A7K0FRH3)
